MapMan bin: Protein homeostasis > autophagy > phagophore expansion > ATG8-phosphatidylethanolamine conjugation system > ubiquitin-fold protein (ATG8)
Species: Secale cereale
Database: MapMan bin assignment (PLAZA 5.0)
Identifier: 19.3.3.4.1
Parent bin: Protein homeostasis > autophagy > phagophore expansion > ATG8-phosphatidylethanolamine conjugation system

Genes assigned to this bin (3):
- GWHGASIY010703
- GWHGASIY025616
- GWHGASIY007988
